Riboflavin biosynthesis in Caldicellulosiruptor hydrothermalis 108

Class: Cofactor biosynthesis. Proteins placed by automatic annotation (unreviewed entries).

Sub-pathway: 2-hydroxy-3-oxobutyl phosphate from D-ribulose 5-phosphate
Step 1 of 1: 3,4-dihydroxy-2-butanone-4-phosphate synthase (EC 4.1.99.12); GTP cyclohydrolase II (EC 3.5.4.25). Genes: Calhy_2085 (E4Q7F0)
  D-ribulose 5-phosphate = (2S)-2-hydroxy-3-oxobutyl phosphate + formate + H(+) [RHEA:18457]
  GTP + 4 H2O = 2,5-diamino-6-hydroxy-4-(5-phosphoribosylamino)-pyrimidine + formate + 2 phosphate + 3 H(+) [RHEA:23704]

Sub-pathway: 5-amino-6-(D-ribitylamino)uracil from GTP
Step 2 of 4: diaminohydroxyphosphoribosylaminopyrimidine deaminase (EC 3.5.4.26); 5-amino-6-(5-phosphoribosylamino)uracil reductase (EC 1.1.1.193). Genes: Calhy_2083 (E4Q7E8)
  2,5-diamino-6-hydroxy-4-(5-phosphoribosylamino)-pyrimidine + H2O + H(+) = 5-amino-6-(5-phospho-D-ribosylamino)uracil + NH4(+) [RHEA:21868]
  5-amino-6-(5-phospho-D-ribitylamino)uracil + NADP(+) = 5-amino-6-(5-phospho-D-ribosylamino)uracil + NADPH + H(+) [RHEA:17845]

Sub-pathway: riboflavin from 2-hydroxy-3-oxobutyl phosphate and 5-amino-6-(D-ribitylamino)uracil
Step 1 of 2: 6,7-dimethyl-8-ribityllumazine synthase (EC 2.5.1.78). Genes: ribH (Calhy_2086, E4Q7F1)
  (2S)-2-hydroxy-3-oxobutyl phosphate + 5-amino-6-(D-ribitylamino)uracil = 6,7-dimethyl-8-(1-D-ribityl)lumazine + phosphate + 2 H2O + H(+) [RHEA:26152]
